# Valine, leucine and isoleucine degradation - Candidatus Doolittlea endobia
KEGG pathway den00280
Organism: Candidatus Doolittlea endobia (Prokaryotes > Bacteria > Enterobacteria > Doolittlea)
Genes are placed on KEGG's reference pathway by orthology. The organism may not use every step.
Class: Metabolism > Amino acid metabolism

Reactions:
- Enzyme N6-(dihydrolipoyl)lysine => Enzyme N6-(lipoyl)lysine. Enzyme N6-(dihydrolipoyl)lysine + NAD+ <=> Enzyme N6-(lipoyl)lysine + NADH + H+ (R07618, EC 1.8.1.4). Catalysed by dihydrolipoyl dehydrogenase: lpdA (MHIR_DE00224).
